(R)-pantothenate biosynthesis in Bremerella cremea

Class: Cofactor biosynthesis. Proteins placed by automatic annotation (unreviewed entries).

Sub-pathway: (R)-pantoate from 3-methyl-2-oxobutanoate
Step 1 of 2: 3-methyl-2-oxobutanoate hydroxymethyltransferase (EC 2.1.2.11). Genes: panB (DTL42_24110, A0A368KIS8)
  (6R)-5,10-methylene-5,6,7,8-tetrahydrofolate + 3-methyl-2-oxobutanoate + H2O = 2-dehydropantoate + (6S)-5,6,7,8-tetrahydrofolate [RHEA:11824]

Sub-pathway: beta-alanine from L-aspartate
Step 1 of 1: aspartate 1-decarboxylase (EC 4.1.1.11). Genes: panD (DTL42_25285, A0A368KJD5)
  L-aspartate + H(+) = beta-alanine + CO2 [RHEA:19497]

Sub-pathway: (R)-pantothenate from (R)-pantoate and beta-alanine
Step 1 of 1: pantoate--beta-alanine ligase (AMP-forming) (EC 6.3.2.1). Genes: panC (DTL42_24430, A0A368KIZ5)
  (R)-pantoate + beta-alanine + ATP = (R)-pantothenate + AMP + diphosphate + H(+) [RHEA:10912]
